MapMan bin: Lipid metabolism > lipid droplet-associated activities > associated factor (LDIP)
Species: Cucumis sativus L.
Database: MapMan bin assignment (PLAZA 5.0)
Identifier: 5.9.6
Parent bin: Lipid metabolism > lipid droplet-associated activities

Genes assigned to this bin (1):
- CsaV3_5G024270
